MapMan bin: RNA processing > organelle machinery > post-transcriptional gene expression regulation > plastidial mRNA chaperone (RLSB/BSF)
Species: Digitaria exilis
Database: MapMan bin assignment (PLAZA 5.0)
Identifier: 16.11.5.1
Parent bin: RNA processing > organelle machinery > post-transcriptional gene expression regulation

Genes assigned to this bin (2):
- Dexi3A01G0017910
- Dexi3B01G0018320
